Molybdopterin biosynthesis in Sulfurirhabdus autotrophica

Class: Cofactor biosynthesis. Proteins placed by automatic annotation (unreviewed entries).

Member: molybdopterin synthase (EC 2.8.1.12). Genes: EDC63_10695 (A0A4R3Y837)
  2 [molybdopterin-synthase sulfur-carrier protein]-C-terminal-Gly-aminoethanethioate + cyclic pyranopterin phosphate + H2O = molybdopterin + 2 [molybdopterin-synthase sulfur-carrier protein]-C-terminal Gly-Gly + 2 H(+) [RHEA:26333]
Member: molybdopterin adenylyltransferase (EC 2.7.7.75). Genes: EDC63_1096 (A0A4R3XZV6)
  molybdopterin + ATP + H(+) = adenylyl-molybdopterin + diphosphate [RHEA:31331]
Member: molybdopterin molybdotransferase (EC 2.10.1.1). Genes: EDC63_10697 (A0A4R3Y4N8)
  adenylyl-molybdopterin + molybdate = Mo-molybdopterin + AMP + H(+) [RHEA:35047]
Member: GTP 3',8-cyclase (EC 4.1.99.22). Genes: moaA (EDC63_10699, A0A4R3Y765)
  GTP + AH2 + S-adenosyl-L-methionine = (8S)-3',8-cyclo-7,8-dihydroguanosine 5'-triphosphate + 5'-deoxyadenosine + L-methionine + A + H(+) [RHEA:49576]
Member: cyclic pyranopterin monophosphate synthase (EC 4.6.1.17). Genes: EDC63_12016 (A0A4R3XUA5)
  (8S)-3',8-cyclo-7,8-dihydroguanosine 5'-triphosphate = cyclic pyranopterin phosphate + diphosphate [RHEA:49580]
Other members. Genes: EDC63_10696 (A0A4R3Y3F9)
